Organism: Gordonia asplenii. Proteins placed by automatic annotation (unreviewed entries).

Sub-pathway: 2-oxobutanoate from L-threonine
Step 1 of 1: threonine ammonia-lyase (EC 4.3.1.19). Genes: ilvA (HH308_23555, A0A848L9D8)
  L-threonine = 2-oxobutanoate + NH4(+) [RHEA:22108]

Sub-pathway: L-isoleucine from 2-oxobutanoate
Step 1 of 4: acetolactate synthase (EC 2.2.1.6). Genes: gcl (HH308_00760, A0A848KPA0), HH308_04065 (A0A848KR31), HH308_09050 (A0A848KSF0), ilvN (HH308_09045, A0A848KT69), xsc (HH308_17995, A0A848KXP0), iolD (HH308_14585, A0A848L1F5), HH308_28360 (A0A848L2Z1), HH308_20145 (A0A848L4L9), HH308_28820 (A0A848LCE7)
  2 pyruvate + H(+) = (2S)-2-acetolactate + CO2 [RHEA:25249]
Step 2 of 4: ketol-acid reductoisomerase (NADP(+)) (EC 1.1.1.86); ketol-acid reductoisomerase [NAD(P)(+)] (EC 1.1.1.383). Genes: ilvC (HH308_09040, A0A848L106)
  (2R)-2,3-dihydroxy-3-methylbutanoate + NADP(+) = (2S)-2-acetolactate + NADPH + H(+) [RHEA:22068]
  (2R,3R)-2,3-dihydroxy-3-methylpentanoate + NADP(+) = (S)-2-ethyl-2-hydroxy-3-oxobutanoate + NADPH + H(+) [RHEA:13493]
Step 3 of 4: dihydroxy-acid dehydratase (EC 4.2.1.9). Genes: ilvD (HH308_09060, A0A848KSX0)
  (2R)-2,3-dihydroxy-3-methylbutanoate = 3-methyl-2-oxobutanoate + H2O [RHEA:24809]
  (2R,3R)-2,3-dihydroxy-3-methylpentanoate = (S)-3-methyl-2-oxopentanoate + H2O [RHEA:27694]
Step 4 of 4: branched-chain-amino-acid transaminase (EC 2.6.1.42). Genes: HH308_19350 (A0A848KX55)
  L-valine + 2-oxoglutarate = 3-methyl-2-oxobutanoate + L-glutamate [RHEA:24813]
  L-leucine + 2-oxoglutarate = 4-methyl-2-oxopentanoate + L-glutamate [RHEA:18321]
  L-isoleucine + 2-oxoglutarate = (S)-3-methyl-2-oxopentanoate + L-glutamate [RHEA:24801]

Pathway: L-isoleucine biosynthesis (amino-acid biosynthesis) in Gordonia asplenii.
